Organism: Musa acuminata
Source: MapMan bin assignment (PLAZA 5.0)

Gamma-lyase (2):
Ma08_g11540 Ma11_g03350

MapMan bin: Amino acid metabolism > degradation > methionine
Identifier: 4.2.9
Parent bin: Amino acid metabolism > degradation
Child terms with annotated genes: Amino acid metabolism > degradation > methionine > methionine gamma-lyase (2)
